Threonine degradation

Organism: Zea mays
Source: Plant Reactome R-ZMA-1119271; GO: L-threonine catabolic process (GO:0006567)

Inferred computationally, by protein orthology, from the curated rice pathway; names of forms and residue numbers follow that pathway's proteins.

Part of: Amino acid catabolism

Steps (the source gives no order):

Step 1: Methylglyoxal formation from amino acetone
Reaction: aminoacetone [cytosol] + H2O + O2 [cytosol] → NH3 [cytosol] + H2O2 [cytosol] + MGXL [cytosol]
Catalyst: LOC100279491 [cytosol], primary methylamine oxidase activity (EC 1.4.3.21)
Where:
  MGXL = methylglyoxal

Step 2: Threonine to glycine formation
Reaction: L-Thr → Gly + CH3CHO
Compartment: cytosol
Catalyst: Homologues of Threonine aldolase, L-allo-threonine aldolase activity (EC 4.1.2.49)
Where:
  L-Thr = L-threonine zwitterion
  Gly = glycine zwitterion
  CH3CHO = acetaldehyde
  Homologues of Threonine aldolase = any of LOC100272842, LOC100274124, LOC100282861

Members (4): LOC100272842, LOC100274124, LOC100279491, LOC100282861